EMBL GEMs Thiothrix lacustris DSM 21227: Inorganic Ion Transport and Metabolism
Organism: Thiothrix lacustris DSM 21227
25 reactions and 19 genes.
The model file names no subsystems; reactions are grouped by the subsystem or pathway that their identifiers have in BiGG, VMH, KEGG or MetaCyc, so a group may be only a fragment of its pathway.

1. Calcium / sodium antiporter (1:1) (CAt6pp)
   Calcium [cytosol] + Sodium [periplasm] <=> Sodium [cytosol] + Calcium [periplasm]
   Genes: WP_028488859.1

2. Chloride transport out via proton antiport (2:1) (periplasm) (CLt3_2pp)
   H+ [cytosol] + 2 Chloride [periplasm] => 2 Chloride [cytosol] + H+ [periplasm]

3. Cobalt transport in via permease (no H+) (COBALT2tpp)
   Co2+ [periplasm] => Co2+ [cytosol]
   Genes: WP_028487732.1

4. Copper transport in via permease (no H+) (CU2tpp)
   Cu2+ [periplasm] => Cu2+ [cytosol]

5. Iron (II) transport via ABC system (periplasm) (FE2abcpp)
   ATP [cytosol] + H2O [cytosol] + Fe2+ [periplasm] => ADP [cytosol] + Fe2+ [cytosol] + H+ [cytosol] + Phosphate [cytosol]
   Genes: WP_028488404.1 or WP_084260376.1

6. Ferric-dicitrate transport via ABC system (periplasm) (FE3HOXabcpp)
   ATP [cytosol] + H2O [cytosol] + Fe(III)hydroxamate [periplasm] => ADP [cytosol] + Fe(III)hydroxamate [cytosol] + H+ [cytosol] + Phosphate [cytosol]

7. Fe(III)hydroxamate reductase (FE3HOXR3)
   2 Fe(III)hydroxamate + Reduced riboflavin => 2 Fe2+ + 2 Fe(III)hydoxamate, unloaded + 2 H+ + Riboflavin  (cytosol)

8. Fe(III)hydroxamate unloaded secretion (FE3HOXUtex)
   Fe(III)hydoxamate, unloaded [cytosol] + H+ [periplasm] => H+ [cytosol] + Fe(III)hydoxamate, unloaded [periplasm]

9. Fe(III)hydroxamate unloaded secretion (extracellular) (FE3HOXUtpp)
   Fe(III)hydoxamate, unloaded [periplasm] + H+ [periplasm] => H+ [cytosol] + Fe(III)hydoxamate, unloaded [extracellular space]

10. Magnesium (+2) transport in via diffusion (MG2tpp)
   Magnesium [periplasm] => Magnesium [cytosol]
   Genes: WP_028487732.1

11. Magnesium (Mg+2) ABC transporter (ubtake, periplasm) (MG2uabcpp), EC 3.6.3.2
   ATP [cytosol] + H2O [cytosol] + Magnesium [periplasm] => ADP [cytosol] + H+ [cytosol] + Magnesium [cytosol] + Phosphate [cytosol]
   Genes: WP_028488431.1 or WP_038140469.1

12. Molybdate transport via ABC system (periplasm) (MOBDabcpp), EC 3.6.3.29
   ATP [cytosol] + H2O [cytosol] + Molybdate [periplasm] => ADP [cytosol] + H+ [cytosol] + Molybdate [cytosol] + Phosphate [cytosol]
   Genes: WP_028490340.1 and WP_028490341.1 and WP_028490342.1

13. Nitrious oxide transport (diffusion) (N2Otpp)
   Nitrous oxide [periplasm] <=> Nitrous oxide [cytosol]
   Genes: none (spontaneous)

14. Sodium transport out via proton antiport (cytoplasm to periplasm) (NAt3pp)
   Sodium [cytosol] + H+ [periplasm] => H+ [cytosol] + Sodium [periplasm]
   Genes: WP_028488773.1

15. Ammonia reversible transport (periplasm) (NH4tpp)
   Ammonium [periplasm] <=> Ammonium [cytosol]
   Genes: WP_028488605.1 (can also be spontaneous)

16. Nickel (+2) transport in via permease (no H+) (NI2tpp)
   Nickel [periplasm] => Nickel [cytosol]
   Genes: WP_028487732.1

17. Salmochelin S4 Fe III transport via ABC system periplasm (SALCHS4FEabcpp)
   ATP [cytosol] + H2O [cytosol] + Salmochelin-S4-Fe-III [periplasm] => ADP [cytosol] + H+ [cytosol] + Phosphate [cytosol] + Salmochelin-S4-Fe-III [cytosol]

18. Salmochelin S4 Fe III reduction Fe III unloading (SALCHS4FER3)
   Reduced riboflavin + 2 Salmochelin-S4-Fe-III => 2 Fe2+ + 2 H+ + Riboflavin + 2 Salmochelin-S4  (cytosol)

19. Salmochelin S4 transport secretion periplasm (SALCHS4tex)
   H+ [periplasm] + Salmochelin-S4 [periplasm] => H+ [cytosol] + Salmochelin-S4 [extracellular space]

20. Sulfate transport via ABC system (periplasm) (SULabcpp), EC 3.6.3.25
   ATP [cytosol] + H2O [cytosol] + Sulfate [periplasm] => ADP [cytosol] + H+ [cytosol] + Phosphate [cytosol] + Sulfate [cytosol]
   Genes: WP_028490340.1 and WP_028490341.1 and WP_028490342.1

21. Zinc (Zn+2) transport via ABC system (periplasm) (ZNabcpp), EC 3.6.3.5
   ATP [cytosol] + H2O [cytosol] + Zinc [periplasm] => ADP [cytosol] + H+ [cytosol] + Phosphate [cytosol] + Zinc [cytosol]
   Genes: WP_028488694.1 and WP_028488695.1 and WP_084260380.1

22. Potassium transport in via proton symport (periplasm) (Kt2pp)
   H+ [periplasm] + Potassium [periplasm] => H+ [cytosol] + Potassium [cytosol]
   Genes: WP_028488113.1 or WP_028488982.1 or (WP_028488982.1 and WP_051543155.1)

23. Potassium transport out via proton antiport (periplasm) (Kt3pp)
   Potassium [cytosol] + H+ [periplasm] => H+ [cytosol] + Potassium [periplasm]
   Genes: WP_028489791.1

24. Nitrite transport in via proton symport, reversible (periplasm) (NO2t2rpp)
   H+ [periplasm] + Nitrite [periplasm] <=> H+ [cytosol] + Nitrite [cytosol]
   Genes: WP_028489078.1

25. Nitrate transport in via nitrite antiport (periplasm) (NO3t7pp)
   Nitrite [cytosol] + Nitrate [periplasm] => Nitrate [cytosol] + Nitrite [periplasm]
   Genes: WP_028489078.1